A KEGG organism pathway
Organism: Drosophila virilis (Eukaryotes > Animals > Insects > Diptera)
Derived from the reference map by orthology, which does not show that the pathway is active here.

## Genes
  Iswi (6625521): chromatin-remodeling complex ATPase chain Iswi [K11654; EC 5.6.2.-]
  Acf (6631210): bromodomain adjacent to zinc finger domain protein 1A [K11655]
  116650974: LOW QUALITY PROTEIN: bromodomain adjacent to zinc finger domain protein 2B-like [K26167]
  tou (6627211): bromodomain adjacent to zinc finger domain protein 2B isoform X1 [K26167]
  Chrac-16 (6636656): chromatin accessibility complex 16kD protein [K11656]
  Chrac-14 (6634381): DNA polymerase epsilon subunit 3 [K02326; EC 2.7.7.7]
  E(bx) (6636833): nucleosome-remodeling factor subunit NURF301 isoform X1 [K11728]
  Caf1-55 (6630208): chromatin assembly factor 1 p55 subunit isoform X2 [K10752]
  6629229: transcription factor kayak isoform X1 [K23406]
  Nurf-38 (116650848): inorganic pyrophosphatase [K11726; EC 3.6.1.1]
  6626468: LOW QUALITY PROTEIN: inorganic pyrophosphatase-like [K11726; EC 3.6.1.1]
  Mi-2 (6622969): chromodomain-helicase-DNA-binding protein Mi-2 homolog [K11643; EC 5.6.2.-]
  HDAC1 (6636600): histone deacetylase HDAC1 [K06067; EC 3.5.1.98]
  MBD-like (6633004): methyl-CpG-binding domain protein 3 isoform X1 [K11590]
  MTA1-like (6632542): metastasis-associated protein MTA3 isoform X1 [K11660]
  simj (6624137): transcription factor dcp-66 isoform X1 [K23194]
  CDK2AP1 (6633273): homeotic protein ocelliless [K26454]
  brm (6622068): ATP-dependent helicase brm [K11647; EC 5.6.2.-]
  Snr1 (6631051): SWI/SNF-related matrix-associated actin-dependent regulator of chromatin subfamily B member 1 [K11648]
  mor (6630987): SWI/SNF complex subunit SMARCC1 isoform X2 [K11649]
  Bap60 (6633651): brahma-associated protein of 60 kDa [K11650]
  Bap111 (6636038): uncharacterized protein Bap111 [K11651]
  Act57B (116650918): actin-57B [K05692]
  Act79B (6623693): actin, larval muscle [K05692]
  Act88F (6631018): actin, indirect flight muscle [K05692]
  Act87E (6633127): actin-87E [K05692]
  Act42A (6635861): actin-42A [K05692]
  Act5C (6636049): actin-5C [K05692]
  Bap55 (6625893): actin-like protein 6B [K11652]
  BCL7-like (6631421): B-cell CLL/lymphoma 7 protein family member A [K25605]
  osa (6633056): trithorax group protein osa isoform X4 [K11653]
  d4 (6626273): zinc finger protein ubi-d4 [K13196]
  Bap170 (6624857): AT-rich interactive domain-containing protein 2 [K11765]
  polybromo (6629326): protein polybromo-1 [K11757]
  Brd7-9 (6635765): bromodomain-containing protein 7 [K11723]
  Ino80 (6630346): chromatin-remodeling ATPase INO80 isoform X1 [K11665; EC 5.6.2.-]
  6626122: INO80 complex subunit B [K11666]
  6632178: INO80 complex subunit C [K11667]
  6627261: uncharacterized protein [K11669]
  6632614: nuclear factor related to kappa-B-binding protein isoform X1 [K11671]
  Rcd5 (6623358): microspherule protein 1 [K11674]
  Uch-L5 (6622513): ubiquitin carboxyl-terminal hydrolase isozyme L5 [K05610; EC 3.4.19.12]
  pont (6631200): ruvB-like helicase 1 [K04499; EC 5.6.2.4]
  rept (6622411): ruvB-like helicase 2 [K11338; EC 5.6.2.3]
  Arp5 (6629361): actin-related protein 5 [K11672]
  Arp8 (6634586): actin-related protein 8 [K11673]
  phol (6622516): uncharacterized protein phol [K09201]
  dom (6624754): helicase domino isoform X1 [K11661; EC 5.6.2.-]
  DMAP1 (6635839): DNA methyltransferase 1-associated protein 1 [K11324]
  Gas41 (6627461): YEATS domain-containing protein 4 [K11341]
  6632203: uncharacterized protein [K11341]
  YL-1 (6632298): vacuolar protein sorting-associated protein 72 homolog [K11664]
  116649800: histone H2A [K11251]
  116649801: histone H2A [K11251]
  116649802: histone H2A [K11251]
  116649803: histone H2A [K11251]
  116649804: histone H2A [K11251]
  116649805: histone H2A [K11251]
  116649806: histone H2A [K11251]
  116649807: histone H2A [K11251]
  116649808: histone H2A [K11251]
  116649809: histone H2A [K11251]
  116649810: histone H2A [K11251]
  116651594: histone H2A [K11251]
  138910992: histone H2A [K11251]
  6627870: histone H2A [K11251]
  6630080: histone H2A [K11251]
  6630084: histone H2A [K11251]
  6630106: histone H2A [K11251]
  6630840: histone H2A [K11251]
  6630844: histone H2A [K11251]
  6636961: histone H2A [K11251]
  6636997: histone H2A [K11251]
  6637025: histone H2A [K11251]
  6637059: histone H2A [K11251]
  6637072: histone H2A [K11251]
  6637084: histone H2A [K11251]
  His2Av (6637099): histone H2A.v [K11251]
  6637128: histone H2A [K11251]
  6637170: histone H2A [K11251]
  6637262: histone H2A [K11251]
  6637312: histone H2A [K11251]
  Arp6 (6633825): actin-related protein 6 [K11662]
  6627681: zinc finger HIT domain-containing protein 1 [K11663]
  Nipped-A (6625737): transcription-associated protein 1 [K08874]
  MRG15 (116649719): nuA4 complex subunit EAF3 homolog [K11339]
  MrgBP (6626441): MRG/MORF4L-binding protein [K11343]
  Brd8 (6634871): bromodomain-containing protein 8 [K11321]
  Ing3 (6632170): inhibitor of growth protein 3 [K11319]
  E(Pc) (6624934): transcription factor SPT20 homolog isoform X1 [K11322]
  Eaf6 (6623836): chromatin modification-related protein MEAF6 [K11344]
  Tip60 (6633774): histone acetyltransferase Tip60 [K11304; EC 2.3.1.48]

Name of this pathway: ATP-dependent chromatin remodeling - Drosophila virilis
KEGG pathway dvi03082
Class: Genetic Information Processing > Chromosome
